One subsystem of Flavobacterium_frigidarium_S26_bc22_testmultiplegenomes (TheMEMOLab/SalmonMicrobialGenomeAtlas_SMGA), a genome-scale metabolic model of Flavobacterium frigidarium: 19 reactions and 21 genes.
The model file names no subsystems; reactions are grouped by the subsystem or pathway that their identifiers have in BiGG, VMH, KEGG or MetaCyc, so a group may be only a fragment of its pathway.

- H2O + L-Arginine => Ornithine + Urea in the cytosol. L Arginine amidinohydrolase (EC 3.5.3.1), encoded by Flavobacterium_frigidarium_S26_bc22__testmultiplegenomes.RAST.CDS.673.
- 2-Oxoglutarate + Ornithine <=> L-Glutamate + L-Glutamate 5-semialdehyde in the cytosol. L Ornithine 2 oxo acid aminotransferase (EC 2.6.1.13), encoded by Flavobacterium_frigidarium_S26_bc22__testmultiplegenomes.RAST.CDS.674.
- H2O + Nicotinamide adenine dinucleotide + L-Glutamate 5-semialdehyde => 2 H+ + Nicotinamide adenine dinucleotide - reduced + L-Glutamate in the cytosol. L Glutamate 5 semialdehyde NAD plus oxidoreductase (EC 1.2.1.88, 1.5.1.12), encoded by Flavobacterium_frigidarium_S26_bc22__testmultiplegenomes.RAST.CDS.2238.
- ATP + L-Glutamate => ADP + L-Glutamate 5-phosphate in the cytosol. ATP L glutamate 5 phosphotransferase (EC 2.7.2.11), encoded by Flavobacterium_frigidarium_S26_bc22__testmultiplegenomes.RAST.CDS.3176.
- H+ + Nicotinamide adenine dinucleotide phosphate - reduced + L-Glutamate 5-phosphate => Phosphate + Nicotinamide adenine dinucleotide phosphate + L-Glutamate 5-semialdehyde in the cytosol. L glutamate 5 semialdehyde NADP plus 5 oxidoreductase phosphorylating (EC 1.2.1.41), encoded by Flavobacterium_frigidarium_S26_bc22__testmultiplegenomes.RAST.CDS.3177.
- L-Glutamate 5-semialdehyde => H2O + H+ + 1-Pyrroline-5-carboxylate in the cytosol. R03314, encoded by unknown gene.
- Nicotinamide adenine dinucleotide + L-Proline <=> 2 H+ + Nicotinamide adenine dinucleotide - reduced + 1-Pyrroline-5-carboxylate in the cytosol. L Proline NAD plus 5 oxidoreductase (EC 1.5.1.2), encoded by Flavobacterium_frigidarium_S26_bc22__testmultiplegenomes.RAST.CDS.1553.
- Nicotinamide adenine dinucleotide phosphate + L-Proline <=> 2 H+ + Nicotinamide adenine dinucleotide phosphate - reduced + 1-Pyrroline-5-carboxylate in the cytosol. L Proline NADP plus 5 oxidoreductase (EC 1.5.1.2), encoded by Flavobacterium_frigidarium_S26_bc22__testmultiplegenomes.RAST.CDS.1553.
- L-Glutamate + Acetyl-CoA => H+ + Coenzyme A + N-Acetyl-L-glutamate in the cytosol. acetyl CoA L glutamate N acetyltransferase (EC 2.3.1.1), encoded by Flavobacterium_frigidarium_S26_bc22__testmultiplegenomes.RAST.CDS.2785 or Flavobacterium_frigidarium_S26_bc22__testmultiplegenomes.RAST.CDS.382 or Flavobacterium_frigidarium_S26_bc22__testmultiplegenomes.RAST.CDS.364 or Flavobacterium_frigidarium_S26_bc22__testmultiplegenomes.RAST.CDS.789 or Flavobacterium_frigidarium_S26_bc22__testmultiplegenomes.RAST.CDS.25 or Flavobacterium_frigidarium_S26_bc22__testmultiplegenomes.RAST.CDS.3275 or Flavobacterium_frigidarium_S26_bc22__testmultiplegenomes.RAST.CDS.519.
- H2O + N2-Acetyl-L-ornithine <=> Acetate + Ornithine in the cytosol. N2 Acetyl L ornithine amidohydrolase (EC 3.5.1.14, 3.5.1.16), encoded by Flavobacterium_frigidarium_S26_bc22__testmultiplegenomes.RAST.CDS.1358.
- H2O + Naccitr_L <=> Acetate + L-Citrulline in the cytosol. N acetyl L citrulline amidohydrolase (EC 3.5.1.16), encoded by Flavobacterium_frigidarium_S26_bc22__testmultiplegenomes.RAST.CDS.1358.
- H+ + L-Arginine => CO2 + Agmatine in the cytosol. L arginine carboxy lyase agmatine forming (EC 4.1.1.19), encoded by Flavobacterium_frigidarium_S26_bc22__testmultiplegenomes.RAST.CDS.3291.
- H2O + Agmatine => Ammonium + ncptrc in the cytosol. Agmatine iminohydrolase (EC 3.5.3.12), encoded by Flavobacterium_frigidarium_S26_bc22__testmultiplegenomes.RAST.CDS.361.
- H2O + 2 H+ + ncptrc => CO2 + Ammonium + Putrescine in the cytosol. N Carbamoylputrescine amidohydrolase (EC 3.5.1.53), encoded by Flavobacterium_frigidarium_S26_bc22__testmultiplegenomes.RAST.CDS.360.
- H2O + Nicotinamide adenine dinucleotide phosphate + 4-Aminobutanal => 2 H+ + Nicotinamide adenine dinucleotide phosphate - reduced + 4-Aminobutanoate in the cytosol. 4 Aminobutyraldehyde NAD plus oxidoreductase (EC 1.2.1.3), encoded by Flavobacterium_frigidarium_S26_bc22__testmultiplegenomes.RAST.CDS.538 or Flavobacterium_frigidarium_S26_bc22__testmultiplegenomes.RAST.CDS.1950.
- H2O + Nicotinamide adenine dinucleotide + 4-Aminobutanal => 2 H+ + Nicotinamide adenine dinucleotide - reduced + 4-Aminobutanoate in the cytosol. 4 aminobutanal NAD plus 1 oxidoreductase (EC 1.2.1.-, 1.2.1.19, 1.2.1.3), encoded by Flavobacterium_frigidarium_S26_bc22__testmultiplegenomes.RAST.CDS.1950 or Flavobacterium_frigidarium_S26_bc22__testmultiplegenomes.RAST.CDS.538.
- H2O + 4 Guanidinobutanamide => Ammonium + 4gubut in the cytosol. 4 Guanidinobutanamide amidohydrolase (EC 3.5.1.4), encoded by Flavobacterium_frigidarium_S26_bc22__testmultiplegenomes.RAST.CDS.360.
- H+ + Nicotinamide adenine dinucleotide phosphate - reduced + N-Acetyl-L-glutamyl 5-phosphate => Phosphate + Nicotinamide adenine dinucleotide phosphate + N-Acetyl-L-glutamate 5-semialdehyde in the cytosol. N acetyl L glutamate 5 semialdehyde NADP plus 5 oxidoreductase phosphrylating (EC 1.2.1.38), encoded by Flavobacterium_frigidarium_S26_bc22__testmultiplegenomes.RAST.CDS.3179.
- H+ + Carbamoyl phosphate + N2-Succinyl-L-ornithine => Phosphate + succitr_L in the cytosol. carbamoyl phosphate N2 succinyl L ornithine carbamoyltransferase (EC 2.1.3.11), encoded by Flavobacterium_frigidarium_S26_bc22__testmultiplegenomes.RAST.CDS.3175.

Subsystem: Arginine and proline metabolism